EMBL GEMs Prochlorococcus marinus str NATL2A, a genome-scale metabolic model of Prochlorococcus marinus str NATL2A: subsystems with one or two reactions
The model file names no subsystems; reactions are grouped by the subsystem or pathway that their identifiers have in BiGG, VMH, KEGG or MetaCyc, so a group may be only a fragment of its pathway.

1. 2 succinyl 6 hydroxy 2 4 cyclohexadiene 1 carboxylate synthase, EC 2.2.1.9, 2.5.1.64, 4.1.1.71
   2-Oxoglutarate + H+ + Isochorismate => 2-Succinyl-6-hydroxy-2,4-cyclohexadiene-1-carboxylate + CO2 + Pyruvate  (cytosol)
   Genes: WP_011293577.1
Subsystem: Ubiquinone and other terpenoid-quinone biosynthesis

1. 4 amino 5 hydroxymethyl 2 methylpyrimidine synthetase
   5-amino-1-(5-phospho-D-ribosyl)imidazole + 2 H+ => 4-Amino-5-hydroxymethyl-2-methylpyrimidine + Glycolaldehyde + Phosphate  (cytosol)
   Genes: WP_011295532.1
Subsystem: Thiamine metabolism

1. Phosphoribosylaminoimidazole carboxylase, EC 4.1.1.21
   5-amino-1-(5-phospho-D-ribosyl)imidazole + CO2 <=> 5-amino-1-(5-phospho-D-ribosyl)imidazole-4-carboxylate + H+  (cytosol)
   Genes: WP_011293651.1 and WP_011294167.1
Subsystem: IMP Biosynthesis

1. D-alanine-D-alanine dipeptidase, EC 3.4.13.22
   D-Alanyl-D-alanine + H2O => 2 D-Alanine  (cytosol)
   Genes: WP_011293695.1
Subsystem: Murein Recycling

1. Allantoin transport in via proton symport
   Allantoin [extracellular space] + H+ [extracellular space] <=> Allantoin [cytosol] + H+ [cytosol]
2. Nucleoside diphosphate kinase  ATPIDP, EC 2.7.4.6
   ATP + IDP => ADP + ITP  (cytosol)
   Genes: WP_011294011.1
Subsystem: Purine metabolism

1. B alanine pyruvate aminotransferase, EC 2.6.1.18
   Beta-Alanine + Pyruvate <=> L-Alanine + Malonate semialdehyde  (cytosol)
Subsystem: beta-Alanine metabolism

1. BC10 new
   2 H+ [cytosol] + 2 Ferricytochrome c-553 [cytosol] + Menaquinol 6 [cytosol] => 4 H+ [extracellular space] + Menaquinone 6 [cytosol] + 2 Ferrocytochrome c-553 [cytosol]
Subsystem: Respiratory chain

1. Benzoylsuccinyl-CoA thiolase
   CoA + 4 H+ + O-Succinylbenzoyl-CoA <=> Succinyl-CoA + Benzoyl-CoA  (cytosol)
2. Succinyl:benzoate CoA transferase
   4 H+ + Succinyl-CoA + Benzoate <=> Succinate + Benzoyl-CoA  (cytosol)
Subsystem: Aromatic Compound degradation

1. CCP, EC 1.11.1.5
   2 H+ + Hydrogen peroxide + 2 Ferrocytochrome c-553 => 2 H2O + 2 Ferricytochrome c-553  (cytosol)
Subsystem: ROS Detoxification

1. CTP synthase  NH3, EC 6.3.4.2
   ATP + Ammonium + UTP => ADP + CTP + 2 H+ + Phosphate  (cytosol)
   Genes: WP_011295635.1
2. 5-Methylcytosine aminohydrolase, EC 3.5.4.1
   H+ + H2O + 5-Methylcytosine <=> Ammonium + Thymine  (cytosol)
   Genes: WP_011293677.1
Subsystem: Nucleotide Metabolism

1. Cyanate transport via proton symport
   Cyanate [extracellular space] + H+ [extracellular space] => Cyanate [cytosol] + H+ [cytosol]
Subsystem: Putative Transporters

1. D amino acid oxidase, EC 1.4.3.3
   D-Alanine + H2O + O2 => Hydrogen peroxide + Ammonium + Pyruvate  (cytosol)
   Genes: WP_011295655.1
Subsystem: Other Amino Acid Metabolism

1. DCTP deaminase, EC 3.5.4.13
   CTP + H+ + H2O => Ammonium + UTP  (cytosol)
   Genes: WP_011294243.1
2. Pyruvate kinase(5), EC 2.7.1.40
   H+ + IDP + Phosphoenolpyruvate => ITP + Pyruvate  (cytosol)
   Genes: WP_011293829.1
Subsystem: Pyrimidine metabolism

1. Dihydroxyacetone kinase, EC 2.7.1.29
   ATP + Dihydroxyacetone => ADP + Dihydroxyacetone phosphate + H+  (cytosol)
2. D-Glyceraldehyde dehydrogenase, EC 1.2.1.3
   D-Glyceraldehyde + H2O + NAD+ => (R)-Glycerate + 2 H+ + NADH  (cytosol)
   Genes: WP_011294343.1
Subsystem: Glycerolipid metabolism

1. DHORD3, EC 1.3.3.1
   (S)-Dihydroorotate + Menaquinone 6 <=> Orotate + Menaquinol 6  (cytosol)
   Genes: WP_011294199.1
Subsystem: UTP/CTP de novo Synthesis

1. Decaprenyl synthase, EC 2.5.1.91
   Farnesyl diphosphate + 7 Isopentenyl diphosphate => 7 Diphosphate + All trans Decaprenyl diphosphate  (cytosol)
   Genes: WP_011294745.1
2. Undecaprenyl-diphosphate synthase
   Isopentenyl diphosphate + All trans Decaprenyl diphosphate => Diphosphate + Undecaprenyl diphosphate  (cytosol)
   Genes: WP_011294745.1
Subsystem: Polyprenyl Metabolism

1. Fatty acid  CoA ligase  hexadecanoate, EC 6.2.1.3
   ATP + CoA + Hexadecanoate (n-C16:0) => AMP + Palmitoyl-CoA (n-C16:0CoA) + Diphosphate  (cytosol)
   Genes: WP_011294370.1
Subsystem: Fatty acid activation

1. FAO10
   ATP + 9 CoA + 7 FAD + 8 H2O + 8 NAD+ + Octadecenoate (n-C18:1) => 9 Acetyl-CoA + AMP + 7 FADH2 + 8 H+ + 8 NADH + Diphosphate  (cytosol)
2. Fatty acid oxidation (octadecanoate)
   ATP + 9 CoA + 8 FAD + 8 H2O + 8 NAD+ + Octadecanoate (n-C18:0) => 9 Acetyl-CoA + AMP + 8 FADH2 + 8 H+ + 8 NADH + Diphosphate  (cytosol)
Subsystem: Fatty Acid Metabolism

1. D Fructose 1 phosphate D glyceraldehyde 3 phosphate lyase, EC 4.1.2.13
   D-Fructose 1-phosphate <=> Dihydroxyacetone phosphate + D-Glyceraldehyde  (cytosol)
2. Mannose 1 phosphate guanylyltransferase, EC 2.7.7.13
   GTP + H+ + D-Mannose 1-phosphate => GDP-D-mannose + Diphosphate  (cytosol)
   Genes: WP_011294151.1
Subsystem: Fructose and mannose metabolism

1. Glutamine synthetase, EC 6.3.1.2
   ATP + L-Glutamate + Ammonium => ADP + L-Glutamine + H+ + Phosphate  (cytosol)
   Genes: WP_011293675.1
Subsystem: Glutamate metabolism

1. D glutamate transport in via proton symport
   H+ [extracellular space] + D-Glutamate [extracellular space] => D-Glutamate [cytosol] + H+ [cytosol]
Subsystem: DGLU transport

1. Glycerate kinase, EC 2.7.1.31
   ATP + (R)-Glycerate => 3-Phospho-D-glycerate + ADP + H+  (cytosol)
Subsystem: Glyoxylate Metabolism

1. Glycine oxidase, EC 1.4.3.19, 1.4.3.3
   Glycine + H2O + O2 => Glyoxylate + Hydrogen peroxide + Ammonium  (cytosol)
   Genes: WP_011295655.1
2. Serine-glyoxilate aminotransferase, EC 2.6.1.45
   Glyoxylate + L-Serine <=> Glycine + Hydroxypyruvate  (cytosol)
   Genes: WP_011293994.1
Subsystem: Glyoxylate and dicarboxylate metabolism

1. Hydroxyacylglutathione hydrolase, EC 3.1.2.6
   H2O + (R)-S-Lactoylglutathione => Reduced glutathione + H+ + D-Lactate  (cytosol)
   Genes: WP_036905851.1 or WP_041711155.1
2. Methylglyoxal synthase, EC 4.2.3.3
   Dihydroxyacetone phosphate => Methylglyoxal + Phosphate  (cytosol)
   Genes: none (spontaneous)
Subsystem: Methylglyoxal Metabolism

1. Glyoxalase I; Ni-dependent, EC 4.4.1.5
   (R)-S-Lactoylglutathione <=> Reduced glutathione + Methylglyoxal  (cytosol)
2. Phosphoribulokinase, EC 2.7.1.19
   ATP + D-Ribulose 5-phosphate => ADP + H+ + D-Ribulose 1,5-bisphosphate  (cytosol)
Subsystem: Calvin cycle/Pentose phosphate pathway

1. Glutathione peridoxase, EC 1.11.1.9
   2 Reduced glutathione + Hydrogen peroxide => Oxidized glutathione + 2 H2O  (cytosol)
   Genes: WP_011295553.1
Subsystem: Glutathione metabolism

1. HCO3 equilibration reaction, EC 4.2.1.1
   CO2 + H2O <=> H+ + Bicarbonate  (cytosol)
   Genes: none (spontaneous)
Subsystem: Butanoate metabolism

1. HSDx, EC 1.1.1.3
   L-Homoserine + NAD+ <=> L-Aspartate 4-semialdehyde + H+ + NADH  (cytosol)
   Genes: WP_011294791.1
Subsystem: Glycine, serine, alanine, and threonine metabolism

1. Inositol 2-dehydrogenase, EC 1.1.1.18
   Myo-Inositol + NAD+ => H+ + NADH + 2-Inosose  (cytosol)
   Genes: WP_049752687.1
Subsystem: Central Metabolism

1. Alpha glucosidase, EC 3.2.1.20
   H2O + Maltose => 2 D-Glucose  (cytosol)
   Genes: WP_011294758.1
Subsystem: Starch and sucrose metabolism

1. Mehler reaction, EC 1.6.3.2
   H+ + NADPH + 0.5 O2 => H2O + NADP+  (cytosol)
   Genes: WP_011294007.1 or WP_011294008.1
Subsystem: Photosynthesis

1. Myo Inositol 1 phosphate synthase, EC 5.5.1.4
   D-Glucose 6-phosphate => 1D-myo-Inositol 1-phosphate  (cytosol)
Subsystem: Inositol phosphate metabolism

1. MOTS
   Maltoheptaose => Maltooligosyltrehalose  (cytosol)
2. MOTH
   H2O + Maltooligosyltrehalose => Maltopentaose + Trehalose  (cytosol)
Subsystem: Sugar Metabolism

1. Nicotinate-mononucleotide adenylyltransferase, EC 6.3.5.1
   ATP + Deamino-NAD+ + L-Glutamine + H2O => AMP + L-Glutamate + H+ + NAD+ + Diphosphate  (cytosol)
   Genes: WP_011295323.1
Subsystem: NAD Metabolism

1. Nucleoside-triphosphatase (ATP), EC 3.6.4.9
   ATP + H2O => ADP + H+ + Phosphate  (cytosol)
   Genes: WP_011293827.1 or WP_011293979.1 or WP_011295656.1
2. ATP maintenance requirement, EC 3.6.1.15, 3.6.1.3, 3.6.1.5
   ATP + H2O => ADP + H+ + Phosphate  (cytosol)
   Genes: none (spontaneous)
Subsystem: Biomass and maintenance functions

1. NTRARz
   Nitrate + Reduced thioredoxin => H2O + Nitrite + Oxidized thioredoxin  (cytosol)
   Genes: WP_011293886.1
Subsystem: Nitrite metabolism

1. Pyruvate dehydrogenase (lipoamide), EC 1.2.4.1
   H+ + Pyruvate + Lipoamide => CO2 + S-Acetyldihydrolipoamide  (cytosol)
   Genes: WP_011293815.1
2. Pyruvate dehydrogenase (dihydrolipoamide) reversible, EC 2.3.1.12
   CoA + S-Acetyldihydrolipoamide <=> Acetyl-CoA + Dihydrolipoamide  (cytosol)
   Genes: WP_011294372.1
Subsystem: Gluconeogenesis

1. Pyruvate dehydrogenase (dihydrolipoamide dehydrogenase) reversible, EC 1.8.1.4
   NAD+ + Dihydrolipoamide => H+ + NADH + Lipoamide  (cytosol)
   Genes: WP_011294952.1
Subsystem: TCA cycle

1. Polyphosphate kinase
   ATP + Diphosphate => ADP + Inorganic triphosphate  (cytosol)
   Genes: WP_011295648.1
Subsystem: Respiration

1. Ribulose-bisphosphate carboxylase, EC 4.1.1.39
   O2 + D-Ribulose 1,5-bisphosphate => 2-Phosphoglycolate + 3-Phospho-D-glycerate + 2 H+  (cytosol)
   Genes: WP_011294510.1 and WP_011294511.1
Subsystem: Carbon fixation

1. Ribitol transport in via proton symporter
   H+ [extracellular space] + Ribitol [extracellular space] => H+ [cytosol] + Ribitol [cytosol]
2. Ribitol dehydrogenase, EC 1.1.1.56
   NAD+ + Ribitol <=> H+ + NADH + D-Ribulose  (cytosol)
Subsystem: Pentose and glucuronate interconversions

1. Sucrose phosphate synthase, EC 2.4.1.14
   D-Fructose 6-phosphate + UDPglucose => H+ + Sucrose 6-phosphate + UDP  (cytosol)
   Genes: WP_011295665.1
Subsystem: Glycogen and sucrose metabolism

1. Succinyl-coA reductase (NADPH), EC 1.2.1.76
   H+ + NADPH + Succinyl-CoA <=> CoA + NADP+ + Succinic semialdehyde  (cytosol)
Subsystem: Oxidoreduction of electron transfer metabolites

1. Succinate:fumarate antiporter
   Succinate [cytosol] + Fumarate [extracellular space] <=> Fumarate [cytosol] + Succinate [extracellular space]
Subsystem: FUM transport

1. Sulfite reductase (menaquinol) periplasmic
   3 Menaquinol 8 [cytosol] + 2 H+ [periplasm] + Sulfite [periplasm] => 3 Menaquinone 8 [cytosol] + 3 H2O [periplasm] + Hydrogen sulfide [periplasm]
Subsystem: Sulfur metabolism

1. Ferredoxin-sulfite reductase, EC 1.8.7.1
   8 H+ + Sulfite + 6 Reduced ferredoxin => 3 H2O + Hydrogen sulfide + 6 Oxidized ferredoxin  (cytosol)
   Genes: WP_011293696.1
Subsystem: Sulfur Cysteine and methionine metabolism

1. Hydrogen peroxide reductase (thioredoxin), EC 1.11.1.16
   Hydrogen peroxide + Reduced thioredoxin => 2 H2O + Oxidized thioredoxin  (cytosol)
   Genes: WP_011295553.1
Subsystem: Cofactor and Prosthetic Group Metabolism

1. Urease, EC 3.5.1.5
   2 H+ + H2O + Urea => CO2 + 2 Ammonium  (cytosol)
   Genes: WP_011295394.1 and WP_011295395.1 and WP_011295396.1 and WP_011295397.1 and WP_011295398.1 and WP_011295399.1 and WP_011295400.1
Subsystem: UREA CYCLE

1. Urea transport via ABC system (periplasm)
   ATP [cytosol] + H2O [cytosol] + Urea [periplasm] => ADP [cytosol] + H+ [cytosol] + Phosphate [cytosol] + Urea [cytosol]
   Genes: WP_011295389.1 and WP_011295390.1 and WP_011295391.1 and WP_011295392.1 and WP_011295393.1
Subsystem: Transport, ABC system